Phaeobacter inhibens M633
=========================

Carbohydrate-active enzymes of this genome, by CAZy family (locus or protein name [GenBank protein]).
Taxonomy ID: 221822
Lineage: cellular organisms; Bacteria; Pseudomonadati; Pseudomonadota; Alphaproteobacteria; Rhodobacterales; Roseobacteraceae; Phaeobacter
Glycoside Hydrolases (GH) in 26 proteins; GlycosylTransferases (GT) in 53 proteins; Carbohydrate Esterases (CE) in 5 proteins; Carbohydrate-Binding Modules (CBM) in 4 proteins

GH1
  K4L04_04070 [UWR77143.1]
GH3
  K4L04_05735 (NagZ) [UWR77457.1]
GH13
  K4L04_04095 [UWR77148.1]
GH16
  K4L04_20205 [UWR78474.1]
GH18+CE4+GT2
  K4L04_00725 [UWR76522.1]
GH23
  K4L04_07235 [UWR77732.1]
  K4L04_19075 [UWR78277.1]
  K4L04_19050 [UWR78272.1]
  K4L04_09435 [UWR74710.1]
  K4L04_14490 [UWR78216.1]
  K4L04_03195 [UWR76981.1]
GH25
  K4L04_15000 [UWR75740.1]
GH36
  K4L04_03755 [UWR77087.1]
GH42
  K4L04_03725 [UWR77081.1]
GH102
  K4L04_17855 [UWR76270.1]
GH103
  K4L04_19835 [UWR78588.1]
  K4L04_06420 [UWR77584.1]
  K4L04_16170 [UWR75958.1]
  K4L04_19895 [UWR78414.1]
  K4L04_18475 [UWR76383.1]
GH108
  K4L04_08995 [UWR78054.1]
  K4L04_10125 [UWR74842.1]
GH186
  K4L04_06325 [UWR77566.1]
GH188
  K4L04_06700 [UWR77637.1]
GHnc
  K4L04_18100 [UWR78247.1]
  K4L04_16920 [UWR76091.1]
GT1
  K4L04_02280 [UWR76807.1]
  K4L04_02300 [UWR76811.1]
GT2
  K4L04_02650 [UWR76875.1]
  K4L04_13970 [UWR75546.1]
  K4L04_20190 [UWR78471.1]
  K4L04_20195 [UWR78472.1]
  K4L04_02805 [UWR76905.1]
  K4L04_02785 [UWR76901.1]
  K4L04_20170 [UWR78467.1]
  K4L04_02810 [UWR76906.1]
  K4L04_00970 [UWR76564.1]
  K4L04_02760 [UWR76896.1]
  K4L04_08735 [UWR78005.1]
  K4L04_20515 [UWR78611.1]
  K4L04_20545 [UWR78616.1]
  K4L04_20165 [UWR78599.1]
  K4L04_03435 [UWR77027.1]
  K4L04_06320 (MdoH) [UWR77565.1]
GT4
  K4L04_02295 [UWR76810.1]
  K4L04_20360 [UWR78628.1]
  K4L04_20510 [UWR78610.1]
  K4L04_02290 (fragment) [UWR76809.1]
  K4L04_02755 [UWR76895.1]
  K4L04_05230 [UWR77363.1]
GT11
  K4L04_16795 [UWR78235.1]
GT14
  K4L04_14775 [UWR75696.1]
  K4L04_18220 [UWR76337.1]
GT19
  K4L04_07330 (LpxB) [UWR77751.1]
GT25
  K4L04_16770 [UWR76064.1]
GT26
  K4L04_02800 [UWR76904.1]
GT28
  K4L04_04950 [UWR77307.1]
GT30
  K4L04_05235 [UWR77364.1]
  K4L04_17015 [UWR76110.1]
GT32+GTnc
  K4L04_11530 [UWR75097.1]
GT41
  K4L04_07910 [UWR77860.1]
  K4L04_15900 [UWR75907.1]
  K4L04_09135 [UWR74656.1]
GT51
  K4L04_18300 (MtgA) [UWR76350.1]
  K4L04_10395 [UWR74890.1]
  K4L04_00435 (PbpC) [UWR76465.1]
  K4L04_14710 [UWR75683.1]
GT107+GT107
  K4L04_04595 [UWR77242.1]
GT119
  K4L04_13315 (RodA) [UWR75419.1]
  K4L04_04945 (FtsW) [UWR77306.1]
GTnc
  K4L04_06055 [UWR77512.1]
  K4L04_05615 [UWR77436.1]
  K4L04_19400 [UWR78591.1]
  K4L04_20160 [UWR78466.1]
  K4L04_18215 [UWR76336.1]
  K4L04_12280 [UWR75235.1]
  K4L04_11535 [UWR75098.1]
CE4
  K4L04_02845 (PuuE) [UWR76913.1]
CE9
  K4L04_10915 [UWR74982.1]
  K4L04_13990 (NagA) [UWR75550.1]
CE11
  K4L04_04995 (LpxC) [UWR77316.1]
CBM50
  K4L04_00175 [UWR76422.1]
  K4L04_09650 [UWR74751.1]
  K4L04_00170 [UWR76421.1]
CBM50+CBM50
  K4L04_05520 [UWR77419.1]